Organism: Metapseudomonas resinovorans NBRC 106553. Proteins placed by automatic annotation (unreviewed entries).

Member: diacylglycerol O-acyltransferase (EC 2.3.1.20). Genes: PCA10_29710 (S6ARW3)
  an acyl-CoA + a 1,2-diacyl-sn-glycerol = a triacyl-sn-glycerol + CoA [RHEA:10868]

Pathway: triacylglycerol biosynthesis (glycerolipid metabolism) in Metapseudomonas resinovorans NBRC 106553.
